UMP biosynthesis via salvage pathway in Thermoflexus hugenholtzii JAD2

Class: Pyrimidine metabolism. Proteins placed by automatic annotation (unreviewed entries).

Sub-pathway: UMP from uracil
Step 1 of 1: uracil phosphoribosyltransferase (EC 2.4.2.9). Genes: upp (SAMN02746019_00027760, A0A212QR24)
  UMP + diphosphate = 5-phospho-alpha-D-ribose 1-diphosphate + uracil [RHEA:13017]

Sub-pathway: UMP from uridine
Step 1 of 1: uridine/cytidine kinase (EC 2.7.1.48). Genes: udk (SAMN02746019_00017750, A0A212RNW4)
  uridine + ATP = UMP + ADP + H(+) [RHEA:16825]
  cytidine + ATP = CMP + ADP + H(+) [RHEA:24674]
